Target: Fbxo30
Organism: Rattus norvegicus (translated from human by orthology)
Identifier: Q5XI67
Protein name: F-box only protein 30

Regulation collected from pathway and interaction resources:
- Acvr1 (Activin receptor type-1) acts on Fbxo30 [HPRD, PhosphoPoint; PMID 15761153]
- A0A0G2JSI8 regulates transcription of Fbxo30 [HTRIdb; PMID 20610535]
- E2f4 regulates transcription of Fbxo30 [HTRIdb; PMID 17531812]
- Foxp3 regulates transcription of Fbxo30 [HTRIdb; PMID 20554955]
- Binding partners, no direction known: Apc [SPIKE; PMID 20936779]